Riboflavin biosynthesis in Paenibacillus terrae

Class: Cofactor biosynthesis. Proteins placed by automatic annotation (unreviewed entries).

Sub-pathway: 5-amino-6-(D-ribitylamino)uracil from GTP
Step 1 of 4: GTP cyclohydrolase II (EC 3.5.4.25). Genes: QD47_02100 (A0A0D7XAX5)
  GTP + 4 H2O = 2,5-diamino-6-hydroxy-4-(5-phosphoribosylamino)-pyrimidine + formate + 2 phosphate + 3 H(+) [RHEA:23704]
Step 2 of 4: diaminohydroxyphosphoribosylaminopyrimidine deaminase (EC 3.5.4.26); 5-amino-6-(5-phosphoribosylamino)uracil reductase (EC 1.1.1.193). Genes: QD47_02095 (A0A0D7X7F3)
  2,5-diamino-6-hydroxy-4-(5-phosphoribosylamino)-pyrimidine + H2O + H(+) = 5-amino-6-(5-phospho-D-ribosylamino)uracil + NH4(+) [RHEA:21868]
  5-amino-6-(5-phospho-D-ribitylamino)uracil + NADP(+) = 5-amino-6-(5-phospho-D-ribosylamino)uracil + NADPH + H(+) [RHEA:17845]

Sub-pathway: riboflavin from 2-hydroxy-3-oxobutyl phosphate and 5-amino-6-(D-ribitylamino)uracil
Step 1 of 2: 6,7-dimethyl-8-ribityllumazine synthase (EC 2.5.1.78). Genes: ribH (QD47_14505, A0A0D7X0L6)
  (2S)-2-hydroxy-3-oxobutyl phosphate + 5-amino-6-(D-ribitylamino)uracil = 6,7-dimethyl-8-(1-D-ribityl)lumazine + phosphate + 2 H2O + H(+) [RHEA:26152]
